Homologous recombination - Amycolatopsis mediterranei S699
KEGG pathway amm03440
Organism: Amycolatopsis mediterranei S699 (Prokaryotes > Bacteria > Actinomycetota > Amycolatopsis)
Projected from a reference pathway through KEGG orthologs, so not all of it need apply to this organism.
Class: Genetic Information Processing > Replication and repair

[Genes]
* ssb (AMES_0361): single-strand DNA-binding protein [K03111]
* ssb (AMES_6070): single-strand DNA-binding protein [K03111]
* ssb (AMES_2991): single-strand DNA-binding protein [K03111]
* ssb (AMES_9159): single-strand DNA-binding protein [K03111]
* recF (AMES_0004): DNA replication and repair protein RecF [K03629]
* recO (AMES_6516): DNA repair protein RecO [K03584]
* recR (AMES_8775): recombination protein RecR [K06187]
* recA (AMES_2317): recombination protein RecA [K03553]
* polA (AMES_6050): DNA polymerase I [K02335; EC 2.7.7.7]
* ruvA (AMES_5237): holliday junction DNA helicase RuvA [K03550]
* ruvB (AMES_5236): holliday junction DNA helicase RuvB [K03551; EC 5.6.2.4]
* ruvC (AMES_5238): crossover junction endodeoxyribonuclease RuvC [K01159; EC 3.1.21.10]
* recG (AMES_1740): ATP-dependent DNA helicase RecG [K03655; EC 5.6.2.4]
* dnaE (AMES_2134): DNA polymerase III subunit alpha [K02337; EC 2.7.7.7]
* dnaN (AMES_0002): DNA polymerase III subunit beta [K02338; EC 2.7.7.7]
* dnaN (AMES_8702): DNA polymerase III subunit beta [K02338; EC 2.7.7.7]
* dnaX (AMES_8783): DNA polymerase III subunits gamma/tau [K02343; EC 2.7.7.7]
* holA (AMES_6587): DNA polymerase III subunit delta [K02340; EC 2.7.7.7]
* holB (AMES_8654): DNA polymerase III subunit delta' [K02341; EC 2.7.7.7]
* dnaQ (AMES_0169): DNA polymerase III subunit epsilon [K02342; EC 2.7.7.7]
* dnaQ (AMES_2183): DNA polymerase III subunit epsilon [K02342; EC 2.7.7.7]
* priA (AMES_2731): primosomal protein N'/primosome assembly protein PriA [K04066; EC 5.6.2.4]
